Multi-process regulation > G-protein-dependent signalling > heterotrimeric G-protein complex > component beta
Lonicera japonica, MapMan bin assignment (PLAZA 5.0)

Identifier: 27.9.2.3
Parent bin: Multi-process regulation > G-protein-dependent signalling > heterotrimeric G-protein complex

Genes assigned to this bin (1):
- Lj9A369G66
